Organism: Cucumis melo
Source: MuskmelonCyc enzyme list, placed on PMN pathways by enzyme name (computationally predicted pathway/genome database)

Reaction steps:
1. 2 (2E,6E)-farnesyl diphosphate + NAD(P)H + H+ <=> squalene + 2 diphosphate + NAD(P)+ (EC 2.5.1.21)
   enzyme: squalene synthase, encoded by MELO3C023346.2
2. squalene + dioxygen + a reduced [NADPH-hemoprotein reductase] => (3S)-2,3-epoxy-2,3-dihydrosqualene + H2O + an oxidized [NADPH-hemoprotein reductase] (EC 1.14.14.17)
   enzyme: squalene,NADPH:oxygen oxidoreductase (2,3-epoxidizing), encoded by MELO3C016845.2, MELO3C018550.2, MELO3C010781.2
3. (3S)-2,3-epoxy-2,3-dihydrosqualene => cycloartenol (EC 5.4.99.8)
   enzyme: cycloartenol synthase, encoded by MELO3C024270.2, MELO3C029738.2
4. S-adenosyl-L-methionine + cycloartenol => H+ + S-adenosyl-L-homocysteine + 24-methylenecycloartanol (EC 2.1.1.41)
   no enzyme is linked to this step in the database
5. 24-methylenecycloartanol + NADH + dioxygen + H+ => 4α-hydroxymethyl,4β,14α-dimethyl-9β,19-cyclo-5α-ergost-24(24^1)-en-3β-ol + NAD+ + H2O (EC 1.14.13)
   no enzyme is linked to this step in the database
6. 4α-hydroxymethyl,4β,14α-dimethyl-9β,19-cyclo-5α-ergost-24(24^1)-en-3β-ol + NADH + dioxygen + H+ => 4α-formyl,4β,14α-dimethyl-9β,19-cyclo-5α-ergost-24(24^1)-en-3β-ol + NAD+ + 2 H2O (EC 1.14.13)
   no enzyme is linked to this step in the database
7. 4α-formyl,4β,14α-dimethyl-9β,19-cyclo-5α-ergost-24(24^1)-en-3β-ol + NADH + dioxygen => 4α-carboxy-4β,14α-dimethyl-9β,19-cyclo-5α-ergost-24(24^1)-en-3β-ol + NAD+ + H2O (EC 1.14.13)
   no enzyme is linked to this step in the database
8. 4α-carboxy-4β,14α-dimethyl-9β,19-cyclo-5α-ergost-24(24^1)-en-3β-ol + NAD+ => cycloeucalenone + NADH + CO2 (EC 1.1.1.eh)
   no enzyme is linked to this step in the database
9. cycloeucalenone + NADPH + H+ => cycloeucalenol + NADP+ (EC 1.1.1.270)
   no enzyme is linked to this step in the database
10. cycloeucalenol => obtusifoliol (EC 5.5.1.9)
   enzyme: cycloeucalenol isomerase, encoded by MELO3C002354.2
11. obtusifoliol + 3 dioxygen + 3 reduced [NADPH-hemoprotein reductase] => 4α-methyl-5α-ergosta-8,14,24(28)-trien-3β-ol + formate + 4 H2O + 3 oxidized [NADPH-hemoprotein reductase] + H+ (EC 1.14.14.154)
   no enzyme is linked to this step in the database
12. 4α-methyl-5α-ergosta-8,14,24(28)-trien-3β-ol + NADPH + H+ => 4α-methyl-5α-ergosta-8,24-dien-3β-ol + NADP+ (EC 1.3.1.70)
   no enzyme is linked to this step in the database
13. 4α-methyl-5α-ergosta-8,24-dien-3β-ol => 24-methylenelophenol (EC 5.3.3.5)
   no enzyme is linked to this step in the database
14. S-adenosyl-L-methionine + 24-methylenelophenol => H+ + 24-ethylidenelophenol + S-adenosyl-L-homocysteine (EC 2.1.1.143)
   enzyme: sterol 24C methyltransferase, encoded by MELO3C011910.2, MELO3C003726.2
15. 24-ethylidenelophenol + NADH + dioxygen + H+ => 4α-hydroxymethyl-stigmasta-7,24(24^1)-dien-3β-ol + NAD+ + H2O (EC 1.14.13)
   no enzyme is linked to this step in the database
16. 4α-hydroxymethyl-stigmasta-7,24(24^1)-dien-3β-ol + NADH + dioxygen + H+ => 4α-formyl-stigmasta-7,24(24^1)-dien-3β-ol + NAD+ + 2 H2O (EC 1.14.13)
   no enzyme is linked to this step in the database
17. 4α-formyl-stigmasta-7,24(24^1)-dien-3β-ol + NADH + dioxygen => 4α-carboxy-stigmasta-7,24(24^1)-dien-3β-ol + NAD+ + H2O (EC 1.14.13)
   no enzyme is linked to this step in the database
18. 4α-carboxy-stigmasta-7,24(24^1)-dien-3β-ol + NAD+ => avenastenone + NADH + CO2 (EC 1.1.1.eh)
   no enzyme is linked to this step in the database
19. avenastenone + NADPH + H+ => avenasterol + NADP+ (EC 1.1.1.270)
   no enzyme is linked to this step in the database
20. avenasterol + 2 ferrocytochrome b5 + dioxygen + 2 H+ => 5-dehydroavenasterol + 2 ferricytochrome b5 + 2 H2O (EC 1.14.19.20)
   no enzyme is linked to this step in the database
21. 5-dehydroavenasterol + NADPH + H+ => isofucosterol + NADP+ (EC 1.3.1.21)
   no enzyme is linked to this step in the database
22. isofucosterol => Δ24-25-sitosterol
   no enzyme is linked to this step in the database
23. Δ24-25-sitosterol + H+ + NADPH => sitosterol + NADP+
   no enzyme is linked to this step in the database
24. sitosterol + a reduced [NADPH-hemoprotein reductase] + dioxygen => stigmasterol + an oxidized [NADPH-hemoprotein reductase] + 2 H2O (EC 1.14.19.41)
   enzyme: C-22 sterol desaturase, encoded by MELO3C007140.2
25. 24-methylenelophenol + dioxygen + NADH + H+ => 4α-hydroxymethyl-ergosta-7,24(24^1)-dien-3β-ol + NAD+ + H2O (EC 1.14.13)
   no enzyme is linked to this step in the database
   follows step 13
26. 4α-hydroxymethyl-ergosta-7,24(24^1)-dien-3β-ol + dioxygen + NADH + H+ => 4α-formyl-ergosta-7,24(24^1)-dien-3β-ol + NAD+ + 2 H2O (EC 1.14.13)
   no enzyme is linked to this step in the database
27. 4α-formyl-ergosta-7,24(24^1)-dien-3β-ol + dioxygen + NADH => 4α-carboxy-ergosta-7,24(24^1)-dien-3β-ol + NAD+ + H2O (EC 1.14.13)
   no enzyme is linked to this step in the database
28. 4α-carboxy-ergosta-7,24(24^1)-dien-3β-ol + NAD+ => episterone + NADH + CO2 (EC 1.1.1.eh)
   no enzyme is linked to this step in the database
29. episterone + NADPH + H+ => episterol + NADP+ (EC 1.1.1)
   no enzyme is linked to this step in the database
30. episterol + dioxygen + 2 ferrocytochrome b5 + 2 H+ => ergosta-5,7,24(28)-trien-3β-ol + 2 H2O + 2 ferricytochrome b5 (EC 1.14.19.20)
   enzyme: epi-sterol-desaturase, encoded by MELO3C010409.2
31. ergosta-5,7,24(28)-trien-3β-ol + NADPH + H+ => 24-methylenecholesterol + NADP+ (EC 1.3.1.21)
   no enzyme is linked to this step in the database
32. 24-methylenecholesterol => 24-methyldesmosterol
   no enzyme is linked to this step in the database
33. 24-methyldesmosterol + a reduced two electron carrier => 24-epi-campesterol + an oxidized electron carrier (EC 1.3)
   no enzyme is linked to this step in the database
34. 24-epi-campesterol + NADPH + H+ + dioxygen => brassicasterol + NADP+ + 2 H2O (EC 1.14.19.41)
   no enzyme is linked to this step in the database
35. H+ + 24-methyldesmosterol + NADPH => campesterol + NADP+ (EC 1.3)
   no enzyme is linked to this step in the database
   follows step 32
36. campesterol + NADP+ => H+ + crinosterol + NADPH (EC 1.3.1)
   no enzyme is linked to this step in the database

Genes (11): MELO3C023346.2, MELO3C016845.2, MELO3C018550.2, MELO3C010781.2, MELO3C024270.2, MELO3C029738.2, MELO3C002354.2, MELO3C011910.2, MELO3C003726.2, MELO3C007140.2, MELO3C010409.2

The pathway described above is: phytosterol biosynthesis (plants)

Identifier: PWY-2541
Pathway class: Triterpenoid Biosynthesis; Sterol Biosynthesis
Sub-pathways: epoxysqualene biosynthesis
Linked pathways: (2E,6E)-farnesyl diphosphate -> trans, trans-farnesyl diphosphate biosynthesis; campesterol -> brassinosteroid biosynthesis II -> brassinosteroid biosynthesis I
Evidence in the reference record: experimental
References: PMID 15377227, 9927639, 15078327, 10356290, 12215500, 11319028, 12100483

Summary (from the reference record of this pathway):
General Background Sterols are isoprenoid-derived molecules that have essential functions in eukaryotes in general, and in higher plants in particular. In vertebrates cholesterol is by far the major sterol, whereas a mixture of various sterols is present in higher plants: sitosterol (usually predominant), stigmasterol, campesterol, isofucosterol, brassicasterol and cholesterol. Sterols are present in three forms: free sterols (the major form with a free 3β-hydroxyl), steryl esters and steryl glucosides. Free sterols are integral components of the membrane lipid bilayer and thus interact with some molecular species of phosphoglycero(sphingo) lipids. The extent of this interaction plays a functional role in the regulation of membrane fluidity and permeability. Sterols have also been shown to play important roles in embryonic development of vertebrates and the formation of membrane microdomains (rafts), which may constitute signaling centers for multiple pathways [PMID 11278759]. Finally, sterols are precursors of compounds with a high physiological activity such as brassinosteroids, an important class of plant hormones involved in growth and development [PMID 8602526], ecdysteroids in invertebrates [PMID 7791536] and plants, and antheridiol and oogoniols, sexual pheromones of aquatic fungi belonging to the saprolegniale class [PMID 1913877]. In plants: The sterol biosynthesis pathway is essentially linear until reaching 24-methylene lophenol, with a bifurcation downstream of this compound that results in two main pathways leading to 24-methyl- and 24-ethyl-sterols. The simplicity of this pathway is essentially due to i) the relatively high substrate specificity of most enzymes from the postsqualene segment of the biosynthetic chain and ii) to the channeling of substrates/products through microdomains of the endoplasmic reticulum [PMID 15377227]. A number of minor sterols have been detected suggesting that in addition to the main sterol biosynthesis pathway depicted here a number of side pathways exist. Those compounds remain largely undetected until sterol biosynthesis inhibitors are used or genes encoding various enzymes of the biosynthesis pathways are mutated. Our knowledge of the sterol biosynthesis pathway in plants results largely from the study of Arabidopsis thaliana mutants and through detecting the accumulated intermediates and/or functional complementation of the mutant phenotypes with wild type genes. Key Notes on the Enzymes: i) Of the many enzymes involved in the sterol biosynthesis pathway, very few have been purified to homogeneity. Nonetheless many genes encoding those proteins have been cloned in Arabidopsis and have been expressed in heterologous systems where the substrate specificity of the corresponding enzymes has been assessed (see individual comments on particular enzymes). ii) One of the major rate-limiting steps of this pathway is the C-24 methylation of cycloartenol catalyzed by sterol methyltransferases 1 (SMT1). iii) The obtusifoliol 14α-demethylase OBT14DM (CYP51) from Zea mays (corn) has been described as a major potential herbicide target.
